Pathway: Aminoacyl-tRNA biosynthesis - Tachysurus fulvidraco (yellow catfish)
KEGG pathway tfd00970
Organism: Tachysurus fulvidraco (yellow catfish) (Eukaryotes > Animals > Fishes > Siluriformes)
The steps and any description are KEGG's general ones. This genome's genes are matched to them by orthology.
Class: Genetic Information Processing > Translation

Reactions:
- L-Tyrosine => L-Tyrosyl-tRNA(Tyr). ATP + L-Tyrosine + tRNA(Tyr) <=> AMP + Diphosphate + L-Tyrosyl-tRNA(Tyr) (R02918, EC 6.1.1.1). Catalysed by tyrosyl-tRNA synthetase: yars2 (113639140), yars1 (113661672).
- L-Alanine => L-Alanyl-tRNA. ATP + L-Alanine + tRNA(Ala) <=> AMP + Diphosphate + L-Alanyl-tRNA (R03038, EC 6.1.1.7). Catalysed by alanyl-tRNA synthetase: aars1 (113652475), aars2 (113657078).
- L-Arginine => L-Arginyl-tRNA(Arg). ATP + L-Arginine + tRNA(Arg) <=> AMP + Diphosphate + L-Arginyl-tRNA(Arg) (R03646, EC 6.1.1.19). Catalysed by arginyl-tRNA synthetase: rars1 (113653909), rars2 (113661166).
- L-Asparagine => L-Asparaginyl-tRNA(Asn). ATP + L-Asparagine + tRNA(Asn) <=> AMP + Diphosphate + L-Asparaginyl-tRNA(Asn) (R03648, EC 6.1.1.22). Catalysed by asparaginyl-tRNA synthetase: nars1 (113634237), nars2 (113642384).
- L-Asparaginyl-tRNA(Asn) => L-Aspartyl-tRNA(Asn). L-Asparaginyl-tRNA(Asn) + L-Glutamate + Orthophosphate + ADP <=> L-Aspartyl-tRNA(Asn) + L-Glutamine + ATP + H2O (R04212, EC 6.3.5.6). Catalysed by aspartyl-tRNA(Asn)/glutamyl-tRNA(Gln) amidotransferase subunit A: qrsl1 (113641427); aspartyl-tRNA(Asn)/glutamyl-tRNA(Gln) amidotransferase subunit B: gatb (113649931); aspartyl-tRNA(Asn)/glutamyl-tRNA(Gln) amidotransferase subunit C: 113638646, 113639255.
- L-Cysteine => L-Cysteinyl-tRNA(Cys). ATP + L-Cysteine + tRNA(Cys) <=> AMP + Diphosphate + L-Cysteinyl-tRNA(Cys) (R03650, EC 6.1.1.16). Catalysed by cysteinyl-tRNA synthetase: cars1 (113636699), cars2 (113648844).
- L-Glutamine => Glutaminyl-tRNA. ATP + L-Glutamine + tRNA(Gln) <=> AMP + Diphosphate + Glutaminyl-tRNA (R03652, EC 6.1.1.18). Catalysed by glutaminyl-tRNA synthetase: qars1 (113655887).
- Glutaminyl-tRNA => L-Glutamyl-tRNA(Gln). Glutaminyl-tRNA + L-Glutamate + Orthophosphate + ADP <=> L-Glutamyl-tRNA(Gln) + L-Glutamine + ATP + H2O (R03905, EC 6.3.5.7). Catalysed by aspartyl-tRNA(Asn)/glutamyl-tRNA(Gln) amidotransferase subunit A: qrsl1; aspartyl-tRNA(Asn)/glutamyl-tRNA(Gln) amidotransferase subunit B: gatb; aspartyl-tRNA(Asn)/glutamyl-tRNA(Gln) amidotransferase subunit C: 113638646, 113639255.
- Glycine => Glycyl-tRNA(Gly). ATP + Glycine + tRNA(Gly) <=> AMP + Diphosphate + Glycyl-tRNA(Gly) (R03654, EC 6.1.1.14). Catalysed by glycyl-tRNA synthetase: gars1 (113660963).
- L-Histidine => L-Histidyl-tRNA(His). ATP + L-Histidine + tRNA(His) <=> AMP + Diphosphate + L-Histidyl-tRNA(His) (R03655, EC 6.1.1.21). Catalysed by histidyl-tRNA synthetase: hars (113654897).
- L-Isoleucine => L-Isoleucyl-tRNA(Ile). ATP + L-Isoleucine + tRNA(Ile) <=> AMP + Diphosphate + L-Isoleucyl-tRNA(Ile) (R03656, EC 6.1.1.5). Catalysed by isoleucyl-tRNA synthetase: iars2 (113641420), iars1 (113655101).
- L-Leucine => L-Leucyl-tRNA. ATP + L-Leucine + tRNA(Leu) <=> AMP + Diphosphate + L-Leucyl-tRNA (R03657, EC 6.1.1.4). Catalysed by leucyl-tRNA synthetase: lars2 (113644762), lars1b (113647552).
- L-Lysine => L-Lysyl-tRNA. ATP + L-Lysine + tRNA(Lys) <=> AMP + Diphosphate + L-Lysyl-tRNA (R03658, EC 6.1.1.6). Catalysed by lysyl-tRNA synthetase, class II: kars1 (113636464).
- L-Methionine => L-Methionyl-tRNA. ATP + L-Methionine + tRNA(Met) <=> AMP + Diphosphate + L-Methionyl-tRNA (R03659, EC 6.1.1.10). Catalysed by methionyl-tRNA synthetase: mars1 (113643168), mars2 (113654895).
- L-Methionyl-tRNA + 10-Formyltetrahydrofolate <=> Tetrahydrofolate + N-Formylmethionyl-tRNA (R03940, EC 2.1.2.9). Catalysed by methionyl-tRNA formyltransferase: mtfmt (113636692).
- L-Phenylalanine => L-Phenylalanyl-tRNA(Phe). ATP + L-Phenylalanine + tRNA(Phe) <=> AMP + Diphosphate + L-Phenylalanyl-tRNA(Phe) (R03660, EC 6.1.1.20). Catalysed by phenylalanyl-tRNA synthetase alpha chain: farsa (113639699), fars2 (113644406); phenylalanyl-tRNA synthetase beta chain: farsb (113637872).
- L-Proline => L-Prolyl-tRNA(Pro). ATP + L-Proline + tRNA(Pro) <=> AMP + Diphosphate + L-Prolyl-tRNA(Pro) (R03661, EC 6.1.1.15). Catalysed by prolyl-tRNA synthetase: pars2 (113643172); bifunctional glutamyl/prolyl-tRNA synthetase: eprs1 (113659485).
- L-Serine => L-Seryl-tRNA(Ser). ATP + L-Serine + tRNA(Ser) <=> AMP + Diphosphate + L-Seryl-tRNA(Ser) (R03662, EC 6.1.1.11). Catalysed by seryl-tRNA synthetase: sars2 (113637938), sars1 (113641920).
- L-Threonine => L-Threonyl-tRNA(Thr). ATP + L-Threonine + tRNA(Thr) <=> AMP + Diphosphate + L-Threonyl-tRNA(Thr) (R03663, EC 6.1.1.3). Catalysed by threonyl-tRNA synthetase: tars1 (113637695), tars2 (113643617), tars3 (113652469).
- L-Tryptophan => L-Tryptophanyl-tRNA(Trp). ATP + L-Tryptophan + tRNA(Trp) <=> AMP + Diphosphate + L-Tryptophanyl-tRNA(Trp) (R03664, EC 6.1.1.2). Catalysed by tryptophanyl-tRNA synthetase: wars1 (113651122), wars2 (113654171).
- L-Valine => L-Valyl-tRNA(Val). ATP + L-Valine + tRNA(Val) <=> AMP + Diphosphate + L-Valyl-tRNA(Val) (R03665, EC 6.1.1.9). Catalysed by valyl-tRNA synthetase: vars2 (113634714), vars1 (113643565).
- L-Aspartate => L-Aspartyl-tRNA(Asp). tRNA(Asp) + L-Aspartate + ATP <=> L-Aspartyl-tRNA(Asp) + Diphosphate + AMP (R05577, EC 6.1.1.12). Catalysed by aspartyl-tRNA synthetase: dars2 (113634120); aspartyl-tRNA synthetase: dars1 (113653135).
- L-Glutamate => L-Glutamyl-tRNA(Glu). tRNA(Glu) + L-Glutamate + ATP <=> L-Glutamyl-tRNA(Glu) + Diphosphate + AMP (R05578, EC 6.1.1.17). Catalysed by glutamyl-tRNA synthetase: ears2 (113636963); bifunctional glutamyl/prolyl-tRNA synthetase: eprs1.
- L-Serine => L-Seryl-tRNA(Sec). ATP + L-Serine + tRNA(Sec) <=> AMP + Diphosphate + L-Seryl-tRNA(Sec) (R08218, EC 6.1.1.11). Catalysed by seryl-tRNA synthetase: sars2, sars1.
- L-Seryl-tRNA(Sec) => O-Phosphoseryl-tRNA(Sec). L-Seryl-tRNA(Sec) + ATP <=> O-Phosphoseryl-tRNA(Sec) + ADP (R08223, EC 2.7.1.164). Catalysed by O-phosphoseryl-tRNA(Sec) kinase: 113652182.
- O-Phosphoseryl-tRNA(Sec) => L-Selenocysteinyl-tRNA(Sec). O-Phosphoseryl-tRNA(Sec) + Selenophosphoric acid + H2O <=> L-Selenocysteinyl-tRNA(Sec) + 2 Orthophosphate (R08224, EC 2.9.1.2). Catalysed by O-phospho-L-seryl-tRNASec:L-selenocysteinyl-tRNA synthase: sepsecs (113657320).

Compounds on the reference map, across all species:
L-Glutamate; Glycine; L-Alanine; L-Lysine; L-Aspartate; L-Arginine; L-Glutamine; L-Serine; L-Methionine; L-Tryptophan; L-Phenylalanine; L-Tyrosine; L-Cysteine; Tetrahydrofolate; L-Leucine; L-Histidine; L-Proline; L-Asparagine; L-Valine; L-Threonine; 10-Formyltetrahydrofolate; L-Isoleucine; L-Alanyl-tRNA; O-Phospho-L-serine; L-Lysyl-tRNA; L-Leucyl-tRNA; L-Arginyl-tRNA(Arg); Glutaminyl-tRNA; Glycyl-tRNA(Gly); L-Methionyl-tRNA; L-Seryl-tRNA(Ser); L-Valyl-tRNA(Val); L-Prolyl-tRNA(Pro); L-Tyrosyl-tRNA(Tyr); L-Aspartyl-tRNA(Asp); L-Glutamyl-tRNA(Glu); L-Histidyl-tRNA(His); L-Threonyl-tRNA(Thr); L-Cysteinyl-tRNA(Cys); L-Isoleucyl-tRNA(Ile); N-Formylmethionyl-tRNA; L-Asparaginyl-tRNA(Asn); L-Phenylalanyl-tRNA(Phe); L-Tryptophanyl-tRNA(Trp); L-Glutamyl-tRNA(Gln); L-Aspartyl-tRNA(Asn); L-Seryl-tRNA(Sec); L-Selenocysteinyl-tRNA(Sec); L-Pyrrolysine; O-Phosphoseryl-tRNA(Sec); O-Phosphoseryl-tRNA(Cys); L-Pyrrolysyl-tRNA(Pyl)

Related pathways:
- Alanine, aspartate and glutamate metabolism; Glycine, serine and threonine metabolism; Cysteine and methionine metabolism; Valine, leucine and isoleucine biosynthesis; Arginine and proline metabolism; Histidine metabolism; Tryptophan metabolism; Phenylalanine, tyrosine and tryptophan biosynthesis
